Pathway: RNA polymerase - Sphingomonas paludis CJ99
KEGG pathway spaf03020
Organism: Sphingomonas paludis CJ99 (Prokaryotes > Bacteria > Alphaproteobacteria > Sphingomonadales)
Projected from a reference pathway through KEGG orthologs, so not all of it need apply to this organism.
Only part of this genome's gene assignments is listed here.
Class: Genetic Information Processing > Transcription

[Genes]
- rpoB (ACPVPU_09530): DNA-directed RNA polymerase subunit beta [K03043; EC 2.7.7.6]
- rpoZ (ACPVPU_00675): DNA-directed RNA polymerase subunit omega [K03060; EC 2.7.7.6]
